A KEGG organism pathway
Organism: Paenacidovorax monticola (Prokaryotes > Bacteria > Betaproteobacteria > Paenacidovorax)
Derived from the reference map by orthology, which does not show that the pathway is active here.

Reactions:
  Anthranilate => Anthraniloyl-CoA. ATP + Anthranilate + CoA <=> AMP + Diphosphate + Anthraniloyl-CoA (R00982, EC 6.2.1.32). Catalysed by 2-aminobenzoate-CoA ligase: H9L24_13505.
  Anthraniloyl-CoA => 2-Amino-5-oxocyclohex-1-enecarbonyl-CoA. Anthraniloyl-CoA + Oxygen + 2 NADH + 2 H+ <=> 2-Amino-5-oxocyclohex-1-enecarbonyl-CoA + H2O + 2 NAD+ (R03998, EC 1.14.13.40). Catalysed by anthraniloyl-CoA monooxygenase: H9L24_13485.
  Anthraniloyl-CoA => 2-Amino-5-oxocyclohex-1-enecarbonyl-CoA. Anthraniloyl-CoA + Oxygen + 2 NADPH + 2 H+ <=> 2-Amino-5-oxocyclohex-1-enecarbonyl-CoA + H2O + 2 NADP+ (R03999, EC 1.14.13.40). Catalysed by anthraniloyl-CoA monooxygenase: H9L24_13485.
  Benzoyl phosphate => Benzoate. Benzoyl phosphate + H2O <=> Benzoate + Orthophosphate (R01421, EC 3.6.1.7). Catalysed by acylphosphatase: H9L24_15795.
  Vanillate => 3,4-Dihydroxybenzoate. Vanillate + Oxygen + NADH + H+ <=> 3,4-Dihydroxybenzoate + NAD+ + H2O + Formaldehyde (R05274, EC 1.14.13.82). Catalysed by vanillate monooxygenase: H9L24_11780; vanillate monooxygenase ferredoxin subunit: H9L24_11785.
  3,4-Dihydroxybenzoate => 4-Carboxy-2-hydroxymuconate semialdehyde. 3,4-Dihydroxybenzoate + Oxygen <=> 4-Carboxy-2-hydroxymuconate semialdehyde (R01632, EC 1.13.11.8). Catalysed by protocatechuate 4,5-dioxygenase, alpha chain: ligA (H9L24_06085); protocatechuate 4,5-dioxygenase, beta chain: H9L24_06080.
  Crotonoyl-CoA => (S)-3-Hydroxybutanoyl-CoA. (S)-3-Hydroxybutanoyl-CoA <=> Crotonoyl-CoA + H2O (R03026, EC 4.2.1.17). Catalysed by enoyl-CoA hydratase: H9L24_11750.
  Benzonitrile => Benzoate. Benzonitrile + 2 H2O <=> Benzoate + Ammonia (R05591, EC 3.5.5.1). Catalysed by nitrilase: H9L24_13140.
  Benzamide => Benzoate. Benzamide + H2O <=> Benzoate + Ammonia (R05590, EC 3.5.1.4). Catalysed by amidase: H9L24_00910, H9L24_01680, H9L24_12590, H9L24_14830.
  3-O-Methylgallate => 2-Pyrone-4,6-dicarboxylate. 3-O-Methylgallate + Oxygen <=> 2-Pyrone-4,6-dicarboxylate + Methanol (R04280, EC 1.13.11.8). Catalysed by protocatechuate 4,5-dioxygenase, alpha chain: ligA; protocatechuate 4,5-dioxygenase, beta chain: H9L24_06080.
  2-Pyrone-4,6-dicarboxylate => (1E)-4-Oxobut-1-ene-1,2,4-tricarboxylate. 2-Pyrone-4,6-dicarboxylate + H2O <=> (1E)-4-Oxobut-1-ene-1,2,4-tricarboxylate (R04277, EC 3.1.1.57). Catalysed by 2-pyrone-4,6-dicarboxylate lactonase: H9L24_06090.
  Gallate => (1E)-4-Oxobut-1-ene-1,2,4-tricarboxylate. Gallate + Oxygen <=> (1E)-4-Oxobut-1-ene-1,2,4-tricarboxylate (R09565, EC 1.13.11.8). Catalysed by protocatechuate 4,5-dioxygenase, alpha chain: ligA; protocatechuate 4,5-dioxygenase, beta chain: H9L24_06080.
  3-O-Methylgallate => 4-Carboxy-2-hydroxy-6-methoxy-6-oxohexa-2,4-dienoate. 3-O-Methylgallate + Oxygen <=> 4-Carboxy-2-hydroxy-6-methoxy-6-oxohexa-2,4-dienoate (R09272, EC 1.13.11.8). Catalysed by protocatechuate 4,5-dioxygenase, alpha chain: ligA; protocatechuate 4,5-dioxygenase, beta chain: H9L24_06080.
  2-Hydroxy-2-hydropyrone-4,6-dicarboxylate + NAD+ <=> 2-Pyrone-4,6-dicarboxylate + NADH + H+ (R04278, EC 1.1.1.312). Catalysed by 2-hydroxy-4-carboxymuconate semialdehyde hemiacetal dehydrogenase: H9L24_06075.
  2-Hydroxy-2-hydropyrone-4,6-dicarboxylate + NADP+ <=> 2-Pyrone-4,6-dicarboxylate + NADPH + H+ (R04279, EC 1.1.1.312). Catalysed by 2-hydroxy-4-carboxymuconate semialdehyde hemiacetal dehydrogenase: H9L24_06075.

This pathway is Aminobenzoate degradation - Paenacidovorax monticola.
KEGG pathway amon00627
Class: Metabolism > Xenobiotics biodegradation and metabolism
